1-deoxy-D-xylulose 5-phosphate biosynthesis in Thiohalobacter thiocyanaticus

Class: Metabolic intermediate biosynthesis. Proteins placed by automatic annotation (unreviewed entries).

Sub-pathway: 1-deoxy-D-xylulose 5-phosphate from D-glyceraldehyde 3-phosphate and pyruvate
Step 1 of 1: 1-deoxy-D-xylulose-5-phosphate synthase (EC 2.2.1.7). Genes: dxs (FOKN1_1193, A0A1Z4VQ98), dxs (D6C00_03535, A0A426QH96)
  D-glyceraldehyde 3-phosphate + pyruvate + H(+) = 1-deoxy-D-xylulose 5-phosphate + CO2 [RHEA:12605]
